One subsystem of EMBL GEMs Cryobacterium arcticum PAMC 27867, a genome-scale metabolic model of Cryobacterium arcticum PAMC 27867: 52 reactions and 12 genes.
The model file names no subsystems; reactions are grouped by the subsystem or pathway that their identifiers have in BiGG, VMH, KEGG or MetaCyc, so a group may be only a fragment of its pathway.

- 2-Acyl-sn-glycero-3-phosphoethanolamine (n-C12:0) + ATP + Dodecanoate (n-C12:0) -> AMP + Phosphatidylethanolamine (didodecanoyl, n-C12:0) + Diphosphate in the cytosol. 2-acyl-glycerophospho-ethanolamine acyltransferase (n-C12:0), no gene assigned.
- 2-Acyl-sn-glycero-3-phosphoethanolamine (n-C14:0) + ATP + Tetradecanoate (n-C14:0) -> AMP + Phosphatidylethanolamine (ditetradecanoyl, n-C14:0) + Diphosphate in the cytosol. 2-acyl-glycerophospho-ethanolamine acyltransferase (n-C14:0), no gene assigned.
- 2-Acyl-sn-glycero-3-phosphoethanolamine (n-C14:1) + ATP + Tetradecenoate (n-C14:1) -> AMP + Phosphatidylethanolamine (ditetradec-7-enoyl, n-C14:1) + Diphosphate in the cytosol. 2-acyl-glycerophospho-ethanolamine acyltransferase (n-C14:1), no gene assigned.
- 2-Acyl-sn-glycero-3-phosphoethanolamine (n-C16:1) + ATP + Hexadecenoate (n-C16:1) -> AMP + Phosphatidylethanolamine (dihexadec-9enoyl, n-C16:1) + Diphosphate in the cytosol. 2-acyl-glycerophospho-ethanolamine acyltransferase (n-C16:1), no gene assigned.
- 2-Acyl-sn-glycero-3-phosphoethanolamine (n-C18:1) + ATP + Octadecenoate (n-C18:1) -> AMP + Phosphatidylethanolamine (dioctadec-11-enoyl, n-C18:1) + Diphosphate in the cytosol. 2-acyl-glycerophospho-ethanolamine acyltransferase (n-C18:1), no gene assigned.
- 2-Acyl-sn-glycero-3-phosphoglycerol (n-C12:0) + ATP + Dodecanoate (n-C12:0) -> AMP + Phosphatidylglycerol (didodecanoyl, n-C12:0) + Diphosphate in the cytosol. 2-acyl-glycerophospho-glycerol acyltransferase (n-C12:0), no gene assigned.
- 2-Acyl-sn-glycero-3-phosphoglycerol (n-C14:0) + ATP + Tetradecanoate (n-C14:0) -> AMP + Phosphatidylglycerol (ditetradecanoyl, n-C14:0) + Diphosphate in the cytosol. 2-acyl-glycerophospho-glycerol acyltransferase (n-C14:0), no gene assigned.
- 2-Acyl-sn-glycero-3-phosphoglycerol (n-C16:1) + ATP + Hexadecenoate (n-C16:1) -> AMP + Phosphatidylglycerol (dihexadec-9-enoyl, n-C16:1) + Diphosphate in the cytosol. 2-acyl-glycerophospho-glycerol acyltransferase (n-C16:1), no gene assigned.
- 2-Acyl-sn-glycero-3-phosphoglycerol (n-C18:1) + ATP + Octadecenoate (n-C18:1) -> AMP + Phosphatidylglycerol (dioctadec-11-enoyl, n-C18:1) + Diphosphate in the cytosol. 2-acyl-glycerophospho-glycerol acyltransferase (n-C18:1), no gene assigned.
- 1,2-Diacyl-sn-glycerol (dihexadecanoyl, n-C16:0) + ATP -> ADP + H+ + 1,2-dihexadecanoyl-sn-glycerol 3-phosphate in the cytosol. Diacylglycerol kinase (n-C16:0) (EC 2.7.1.107), no gene assigned.
- CTP + H+ + 1,2-dihexadecanoyl-sn-glycerol 3-phosphate -> CDP-1,2-dihexadecanoylglycerol + Diphosphate in the cytosol. CDP-diacylglycerol synthetase (n-C16:0) (EC 2.7.7.41), encoded by WP_084021410.1.
- CDP-1,2-dihexadecanoylglycerol + Glycerol 3-phosphate -> CMP + H+ + Phosphatidylglycerophosphate (dihexadecanoyl, n-C16:0) in the cytosol. Phosphatidylglycerol synthase (n-C16:0) (EC 2.7.8.5), encoded by WP_066594353.1 or WP_066599415.1.
- H2O + Phosphatidylglycerophosphate (dihexadecanoyl, n-C16:0) -> Phosphatidylglycerol (dihexadecanoyl, n-C16:0) + Phosphate in the cytosol. Phosphatidylglycerol phosphate phosphatase (n-C16:0) (EC 3.1.3.27), no gene assigned.
- CDP-1,2-dihexadecanoylglycerol + L-Serine -> CMP + H+ + Phosphatidylserine (dihexadecanoyl, n-C16:0) in the cytosol. Phosphatidylserine syntase (n-C16:0) (EC 2.7.8.8), no gene assigned.
- H+ + Phosphatidylserine (dihexadecanoyl, n-C16:0) -> CO2 + Phosphatidylethanolamine (dihexadecanoyl, n-C16:0) in the cytosol. Phosphatidylserine decarboxylase (n-C16:0) (EC 4.1.1.65), no gene assigned.
- 2-Acyl-sn-glycero-3-phosphoethanolamine (n-C16:0) + H2O -> Sn-Glycero-3-phosphoethanolamine + H+ + Hexadecanoate (n-C16:0) in the cytosol. Lysophospholipase L2 (2-acylglycerophosphoethanolamine, n-C16:0) (EC 3.1.1.5), encoded by WP_066591879.1.
- Sn-Glycero-3-phosphoethanolamine + H2O -> Ethanolamine + Glycerol 3-phosphate + H+ in the cytosol. Glycerophosphodiester phosphodiesterase (Glycerophosphoethanolamine) (EC 3.1.4.46), encoded by WP_066595360.1 or WP_066597502.1.
- Glycerol 3-phosphate + Palmitoyl-ACP (n-C16:0ACP) -> 1-hexadecanoyl-sn-glycerol 3-phosphate + Acyl carrier protein in the cytosol. Glycerol-3-phosphate acyltransferase (C16:0) (EC 2.3.1.15), no gene assigned.
- 1-hexadecanoyl-sn-glycerol 3-phosphate + Palmitoyl-ACP (n-C16:0ACP) -> Acyl carrier protein + 1,2-dihexadecanoyl-sn-glycerol 3-phosphate in the cytosol. 1-hexadecanoyl-sn-glycerol 3-phosphate O-acyltransferase (n-C16:0) (EC 2.3.1.51), encoded by WP_066595060.1.
- Glycerol 3-phosphate + Octadecanoyl-ACP (n-C18:0ACP) -> 1-octadecanoyl-sn-glycerol 3-phosphate + Acyl carrier protein in the cytosol. Glycerol-3-phosphate acyltransferase (C18:0) (EC 2.3.1.15), no gene assigned.
- 1-octadecanoyl-sn-glycerol 3-phosphate + Octadecanoyl-ACP (n-C18:0ACP) -> Acyl carrier protein + 1,2-dioctadecanoyl-sn-glycerol 3-phosphate in the cytosol. 1-octadecanoyl-sn-glycerol 3-phosphate O-acyltransferase (n-C18:0) (EC 2.3.1.51), no gene assigned.
- CTP + H+ + 1,2-dioctadecanoyl-sn-glycerol 3-phosphate -> CDP-1,2-dioctadecanoylglycerol + Diphosphate in the cytosol. CDP-diacylglycerol synthetase (n-C18:0) (EC 2.7.7.41), no gene assigned.
- CDP-1,2-dioctadecanoylglycerol + L-Serine -> CMP + H+ + Phosphatidylserine (dioctadecanoyl, n-C18:0) in the cytosol. Phosphatidylserine syntase (n-C18:0) (EC 2.7.8.8), no gene assigned.
- H+ + Phosphatidylserine (dioctadecanoyl, n-C18:0) -> CO2 + Phosphatidylethanolamine (dioctadecanoyl, n-C18:0) in the cytosol. Phosphatidylserine decarboxylase (n-C18:0) (EC 4.1.1.65), no gene assigned.
- Glycerol 3-phosphate + Cis-octadec-11-enoyl-[acyl-carrier protein] (n-C18:1) -> 1-octadec-11-enoyl-sn-glycerol 3-phosphate + Acyl carrier protein in the cytosol. Glycerol-3-phosphate acyltransferase (C18:1) (EC 2.3.1.15), no gene assigned.
- 1-octadec-11-enoyl-sn-glycerol 3-phosphate + Cis-octadec-11-enoyl-[acyl-carrier protein] (n-C18:1) -> Acyl carrier protein + 1,2-dioctadec-11-enoyl-sn-glycerol 3-phosphate in the cytosol. 1-octadec-7-enoyl-sn-glycerol 3-phosphate O-acyltransferase (n-C18:1) (EC 2.3.1.51), no gene assigned.
- Glycerol 3-phosphate + NAD+ <-> Dihydroxyacetone phosphate + H+ + NADH in the cytosol. Glycerol-3-phosphate dehydrogenase (NAD) (EC 1.1.1.94), encoded by WP_066598118.1 or WP_084021003.1 or WP_084021437.1.
- 2-Acyl-sn-glycero-3-phosphoethanolamine (n-C18:0) + H2O -> Sn-Glycero-3-phosphoethanolamine + H+ + Octadecanoate (n-C18:0) in the cytosol. Lysophospholipase L2 (2-acylglycerophosphoethanolamine, n-C18:0) (EC 3.1.1.5), encoded by WP_066591879.1.
- 2-Acyl-sn-glycero-3-phosphoglycerol (n-C18:0) + ATP + Octadecanoate (n-C18:0) -> AMP + Phosphatidylglycerol (dioctadecanoyl, n-C18:0) + Diphosphate in the cytosol. 2-acyl-glycerophospho-glycerol acyltransferase (n-C18:0), no gene assigned.
- H2O + Phosphatidylglycerophosphate (dihexadecanoyl, n-C16:0) -> Phosphatidylglycerol (dihexadecanoyl, n-C16:0) + Phosphate in the periplasm. Phosphatidylglycerol phosphate phosphatase (periplasm, n-C16:0) (EC 3.1.3.27), no gene assigned.
- 2 Phosphatidylglycerol (dihexadecanoyl, n-C16:0) <-> Cardiolipin (tetrahexadecanoyl, n-C16:0) + Glycerol in the periplasm. Cardiolipin synthase (periplasmic, n-C16:0), encoded by WP_066596817.1 or WP_066600113.1.
- Cardiolipin (tetrahexadecanoyl, n-C16:0) + H2O -> H+ + 1,2-dihexadecanoyl-sn-glycerol 3-phosphate + Phosphatidylglycerol (dihexadecanoyl, n-C16:0) in the periplasm. Cardiolipin hydrolase (periplasm, n-C16:0), no gene assigned.
- H2O + 1,2-dihexadecanoyl-sn-glycerol 3-phosphate -> 1,2-Diacyl-sn-glycerol (dihexadecanoyl, n-C16:0) + Phosphate in the periplasm. Phosphatidate phosphatase (periplasmic, n-C16:0) (EC 3.1.3.4), no gene assigned.
- H2O + 1,2-dihexadecanoyl-sn-glycerol 3-phosphate -> 1-hexadecanoyl-sn-glycerol 3-phosphate + H+ + Hexadecanoate (n-C16:0) in the periplasm. Phospholipase A2 (phosphatidate, n-C16:0) (periplasm) (EC 3.1.1.4), no gene assigned.
- 1-hexadecanoyl-sn-glycerol 3-phosphate + H2O -> Glycerol 3-phosphate + H+ + Hexadecanoate (n-C16:0) in the periplasm. Lysophospholipase L1 (2-acylglycerophosphotidate, n-C16:0) (periplasm) (EC 3.1.1.5), no gene assigned.
- H2O + Phosphatidylethanolamine (didodecanoyl, n-C12:0) -> 2-Acyl-sn-glycero-3-phosphoethanolamine (n-C12:0) + Dodecanoate (n-C12:0) + H+ in the periplasm. Phospholipase A1 (phosphatidylethanolamine, n-C12:0) (periplasm), no gene assigned.
- H2O + Phosphatidylethanolamine (ditetradecanoyl, n-C14:0) -> 2-Acyl-sn-glycero-3-phosphoethanolamine (n-C14:0) + H+ + Tetradecanoate (n-C14:0) in the periplasm. Phospholipase A1 (phosphatidylethanolamine, n-C14:0) (periplasm), no gene assigned.
- H2O + Phosphatidylethanolamine (ditetradec-7-enoyl, n-C14:1) -> 2-Acyl-sn-glycero-3-phosphoethanolamine (n-C14:1) + H+ + Tetradecenoate (n-C14:1) in the periplasm. Phospholipase A1 (phosphatidylethanolamine, n-C14:1) (periplasm), no gene assigned.
- H2O + Phosphatidylethanolamine (dihexadecanoyl, n-C16:0) -> 2-Acyl-sn-glycero-3-phosphoethanolamine (n-C16:0) + H+ + Hexadecanoate (n-C16:0) in the periplasm. Phospholipase A1 (phosphatidylethanolamine, n-C16:0) (periplasm) (EC 3.1.1.32), no gene assigned.
- H2O + Phosphatidylethanolamine (dihexadec-9enoyl, n-C16:1) -> 2-Acyl-sn-glycero-3-phosphoethanolamine (n-C16:1) + H+ + Hexadecenoate (n-C16:1) in the periplasm. Phospholipase A1 (phosphatidylethanolamine, n-C16:1) (periplasm), no gene assigned.
- H2O + Phosphatidylethanolamine (dioctadecanoyl, n-C18:0) -> 2-Acyl-sn-glycero-3-phosphoethanolamine (n-C18:0) + H+ + Octadecanoate (n-C18:0) in the periplasm. Phospholipase A1 (phosphatidylethanolamine, n-C18:0) (periplasm) (EC 3.1.1.32), no gene assigned.
- H2O + Phosphatidylethanolamine (dioctadec-11-enoyl, n-C18:1) -> 2-Acyl-sn-glycero-3-phosphoethanolamine (n-C18:1) + H+ + Octadecenoate (n-C18:1) in the periplasm. Phospholipase A1 (phosphatidylethanolamine, n-C18:1) (periplasm), no gene assigned.
- H2O + Phosphatidylglycerol (didodecanoyl, n-C12:0) -> 2-Acyl-sn-glycero-3-phosphoglycerol (n-C12:0) + Dodecanoate (n-C12:0) + H+ in the periplasm. Phospholipase A1 (phosphatidylglycerol, n-C12:0) (periplasm), no gene assigned.
- H2O + Phosphatidylglycerol (ditetradecanoyl, n-C14:0) -> 2-Acyl-sn-glycero-3-phosphoglycerol (n-C14:0) + H+ + Tetradecanoate (n-C14:0) in the periplasm. Phospholipase A1 (phosphatidylglycerol, n-C14:0) (periplasm), no gene assigned.
- H2O + Phosphatidylglycerol (dihexadec-9-enoyl, n-C16:1) -> 2-Acyl-sn-glycero-3-phosphoglycerol (n-C16:1) + H+ + Hexadecenoate (n-C16:1) in the periplasm. Phospholipase A1 (phosphatidylglycerol, n-C16:1) (periplasm), no gene assigned.
- H2O + Phosphatidylglycerol (dioctadecanoyl, n-C18:0) -> 2-Acyl-sn-glycero-3-phosphoglycerol (n-C18:0) + H+ + Octadecanoate (n-C18:0) in the periplasm. Phospholipase A1 (phosphatidylglycerol, n-C18:0) (periplasm), no gene assigned.
- H2O + Phosphatidylglycerol (dioctadec-11-enoyl, n-C18:1) -> 2-Acyl-sn-glycero-3-phosphoglycerol (n-C18:1) + H+ + Octadecenoate (n-C18:1) in the periplasm. Phospholipase A1 (phosphatidylglycerol, n-C18:1) (periplasm), no gene assigned.
- H2O + 1,2-dioctadecanoyl-sn-glycerol 3-phosphate -> 1-octadecanoyl-sn-glycerol 3-phosphate + H+ + Octadecanoate (n-C18:0) in the periplasm. Phospholipase A2 (phosphatidate, n-C18:0) (periplasm) (EC 3.1.1.4), no gene assigned.
- 1-octadecanoyl-sn-glycerol 3-phosphate + H2O -> Glycerol 3-phosphate + H+ + Octadecanoate (n-C18:0) in the periplasm. Lysophospholipase L1 (2-acylglycerophosphotidate, n-C18:0) (periplasm) (EC 3.1.1.5), no gene assigned.
- H2O + 1,2-dioctadec-11-enoyl-sn-glycerol 3-phosphate -> 1-octadec-11-enoyl-sn-glycerol 3-phosphate + H+ + Octadecenoate (n-C18:1) in the periplasm. Phospholipase A2 (phosphatidate, n-C18:1) (periplasm), no gene assigned.
- 1-octadec-11-enoyl-sn-glycerol 3-phosphate + H2O -> Glycerol 3-phosphate + H+ + Octadecenoate (n-C18:1) in the periplasm. Lysophospholipase L1 (2-acylglycerophosphotidate, n-C18:1) (periplasm), no gene assigned.
- 5 H+ + 3 NADH + Sulfite -> 3 H2O + Hydrogen sulfide + 3 NAD+ in the cytosol. Sulfite reductase, no gene assigned.

Genes: WP_066595060.1, WP_066596817.1, WP_066600113.1, WP_084021410.1, WP_066598118.1, WP_084021003.1, WP_084021437.1, WP_066595360.1, WP_066597502.1, WP_066591879.1, WP_066594353.1, WP_066599415.1

Subsystem: Glycerophospholipid metabolism